CDP-diacylglycerol biosynthesis II

Organism: Lactococcus lactis 1064-C11
Source: Lactococcus_lactis_1064_C11_PGDB PathoLogic 1.0 (computationally predicted pathway/genome database)

Identifier: PWY0-1319
Pathway class: CDP-diacylglycerol Biosynthesis
Linked pathways: a CDP-diacylglycerol -> cardiolipin biosynthesis I
Evidence: computational

Reactions in order:
1. glycerone phosphate + NAD(P)H + H+ => sn-glycerol 3-phosphate + NAD(P)+ (EC 1.1.1.94; GLYC3PDEHYDROGBIOSYN-RXN)
   enzyme: Glycerol-3-phosphate dehydrogenase [NAD(P)+], encoded by gpsA (PPHIGDPK_00639)
2. an acyl-[acyl-carrier protein] + sn-glycerol 3-phosphate => a 2-lysophosphatidate + a soluble [acyl-carrier protein] (EC 2.3.1.15; RXN-10462)
   enzyme: Glycerol-3-phosphate acyltransferase, encoded by plsY (PPHIGDPK_00285)
3. an acyl-[acyl-carrier protein] + a 2-lysophosphatidate => a phosphatidate + a soluble [acyl-carrier protein] (EC 2.3.1.51; 1-ACYLGLYCEROL-3-P-ACYLTRANSFER-RXN)
   enzyme: 1-acyl-sn-glycerol-3-phosphate acyltransferase, encoded by plsC (PPHIGDPK_01241)
4. CTP + a phosphatidate + H+ => a CDP-diacylglycerol + diphosphate (EC 2.7.7.41; CDPDIGLYSYN-RXN)
   enzyme: Phosphatidate cytidylyltransferase, encoded by cdsA (PPHIGDPK_01832)

Genes (4): gpsA, plsY, plsC, cdsA
